Vitamin A metabolism in Prevotella melaninogenica D18
Subsystem of AGORA2 Prevotella melaninogenica D18, a genome-scale metabolic model of Prevotella melaninogenica D18, version 2.01. It holds 3 reactions and 3 genes.
Reactions are grouped by the subsystem they have in other AGORA2 strains.

- All-trans-Retinol <-> 11-cis-retinol in the cytoplasm. Retinol Isomerase (11-Cis) (EC 5.2.1.7), encoded by WP_036886403.1.
- Palmitoyl-CoA (n-C16:0CoA) + 11-cis-retinol <-> 11-Cis-Retinyl-Palmitate + Coenzyme A in the cytoplasm. Long-Chain-Alcohol O-Fatty-Acyltransferase (EC 2.3.1.75, 2.3.1.76, 2.3.1.135), encoded by WP_036886971.1 or HMPREF0660_RS12460.
- Acyl coenzyme A + All-trans-Retinol <-> Retinyl Ester + Coenzyme A + proton in the cytoplasm. Acyl-CoA:retinol O-acyltransferase, encoded by HMPREF0660_RS12460 or WP_036886971.1.

Genes: WP_036886971.1, HMPREF0660_RS12460, WP_036886403.1